Organism: Tripterygium wilfordii
Source: MapMan bin assignment (PLAZA 5.0)

Genes assigned to this bin (2):
- TWI59G0768
- TWI23G0165

MapMan bin: Cellular respiration > oxidative phosphorylation > NADH dehydrogenase complex > non-core modules > beta subcomplex > component NDUFB3
Identifier: 2.4.1.4.2.3
Parent bin: Cellular respiration > oxidative phosphorylation > NADH dehydrogenase complex > non-core modules > beta subcomplex
